# purine metabolic pathway

Organism: Heterocephalus glaber
Source: Rat Genome Database Pathway Ontology annotations
Evidence codes: ISO sequence orthology

Those metabolic reactions involved in the synthesis, utilization and/or degradation of purines. Purines consist of a pyrimidine ring fused to an imidazole ring. The nucleobases adenine and guanine in DNA are purines.

Genes annotated directly: ISO from SMPDB (36):
- Gda (guanine deaminase)
- Nt5c2 (5'-nucleotidase, cytosolic II)
- Atad1 (ATPase family AAA domain containing 1)
- Xdh (xanthine dehydrogenase)
- Gucy1a2 (guanylate cyclase 1 soluble subunit alpha 2)
- Atic (5-aminoimidazole-4-carboxamide ribonucleotide formyltransferase/IMP cyclohydrolase)
- Gmps (guanosine monophosphate synthase)
- Impdh1 (inosine monophosphate dehydrogenase 1)
- Pfas (phosphoribosylformylglycinamidine synthase)
- Guk1 (guanylate kinase 1)
- Nme6 (NME/NM23 nucleoside diphosphate kinase 6)
- Dguok (deoxyguanosine kinase)
- Ampd1 (adenosine monophosphate deaminase 1)
- Nudt2 (nudix hydrolase 2)
- Hprt1 (hypoxanthine phosphoribosyltransferase 1)
- Pnp (purine nucleoside phosphorylase)
- Aprt (adenine phosphoribosyltransferase)
- Ak1 (adenylate kinase 1)
- LOC101717182 (thioredoxin)
- Gmpr (guanosine monophosphate reductase)
- Ppat (phosphoribosyl pyrophosphate amidotransferase)
- Nudt5 (nudix hydrolase 5)
- Adsl (adenylosuccinate lyase)
- Paics (phosphoribosylaminoimidazole carboxylase and phosphoribosylaminoimidazolesuccinocarboxamide synthase)
- Ada (adenosine deaminase)
- LOC101711466 (cAMP and cAMP-inhibited cGMP 3',5'-cyclic phosphodiesterase 10A)
- Entpd8 (ectonucleoside triphosphate diphosphohydrolase 8)
- Itpa (inosine triphosphatase)
- Adss2 (adenylosuccinate synthase 2)
- Prps1l1 (phosphoribosyl pyrophosphate synthetase 1 like 1)
- Entpd5 (ectonucleoside triphosphate diphosphohydrolase 5)
- Adcy10 (adenylate cyclase 10)
- Gart (phosphoribosylglycinamide formyltransferase, phosphoribosylglycinamide synthetase, phosphoribosylaminoimidazole synthetase)
- Gucy1b1 (guanylate cyclase 1 soluble subunit beta 1)
- Rrm1 (ribonucleotide reductase catalytic subunit M1)
- Rrm2 (ribonucleotide reductase regulatory subunit M2)

Further genes annotated to more specific terms (8):
Adss1, Ak2, Ak3, Ak4, Ak5, Impdh2, Prps2, Taf9

Identifier: PW:0000031
Parent terms: is a nucleotide metabolic pathway
Child terms with annotated genes: purine biosynthetic pathway (19)
